O-Antigen nucleotide sugar biosynthesis - Mycobacterium senriense
KEGG pathway mser00541
Organism: Mycobacterium senriense (Prokaryotes > Bacteria > Actinomycetota > Mycobacterium)
The steps and any description are KEGG's general ones. This genome's genes are matched to them by orthology.
Only part of this genome's gene assignments is listed here.
Class: Metabolism > Glycan biosynthesis and metabolism

[dTDP-L-Rha biosynthesis, Glc-1P => dTDP-L-Rha (module M00793, complete in this genome)]
(1) D-Glucose 1-phosphate => dTDP-glucose. dTTP + D-Glucose 1-phosphate <=> Diphosphate + dTDP-glucose (R02328, EC 2.7.7.24). Catalysed by glucose-1-phosphate thymidylyltransferase: rmlA (MTY59_10440).
(2) dTDP-glucose => dTDP-4-oxo-6-deoxy-D-glucose. dTDP-glucose <=> dTDP-4-oxo-6-deoxy-D-glucose + H2O (R06513, EC 4.2.1.46). Catalysed by dTDP-glucose 4,6-dehydratase: rmlB (MTY59_06330).
(3) dTDP-4-oxo-6-deoxy-D-glucose <=> dTDP-4-dehydro-beta-L-rhamnose (R06514, EC 5.1.3.13). Catalysed by dTDP-4-dehydrorhamnose 3,5-epimerase: rmlC (MTY59_06340), rfbC (MTY59_29550).
(4) dTDP-4-dehydro-beta-L-rhamnose => dTDP-L-rhamnose. dTDP-L-rhamnose + NADP+ <=> dTDP-4-dehydro-beta-L-rhamnose + NADPH + H+ (R02777, EC 1.1.1.133). Catalysed by dTDP-4-dehydrorhamnose reductase: rmlD (MTY59_04300).

[GDP-DDmanHep biosynthesis, sedoheptulose-7P => GDP-DDmanHep (module M01028, partly present)]
(1) Sedoheptulose 7-phosphate <=> D-glycero-alpha-D-manno-Heptose 7-phosphate (R09769, EC 5.3.1.28). Catalysed by D-sedoheptulose 7-phosphate isomerase: gmhA (MTY59_29250), gmhA (MTY59_53170).
(2) D-glycero-alpha-D-manno-Heptose 7-phosphate => D-glycero-alpha-D-manno-Heptose 1,7-bisphosphate. Reaction R09770.
(3) D-glycero-alpha-D-manno-Heptose 1,7-bisphosphate => D-glycero-alpha-D-manno-Heptose 1-phosphate. D-glycero-alpha-D-manno-Heptose 1,7-bisphosphate + H2O <=> D-glycero-alpha-D-manno-Heptose 1-phosphate + Orthophosphate (R09771, EC 3.1.3.83). Catalysed by D-glycero-D-manno-heptose 1,7-bisphosphate phosphatase: gmhB (MTY59_29260).
(4) D-glycero-alpha-D-manno-Heptose 1-phosphate => GDP-D-glycero-alpha-D-manno-heptose. Reaction R09772.

[Further reactions]
  UDP-glucose => UDP-glucuronate. UDP-glucose + H2O + 2 NAD+ <=> UDP-glucuronate + 2 NADH + 2 H+ (R00286, EC 1.1.1.22). Catalysed by UDPglucose 6-dehydrogenase: udgA (MTY59_10470).
  Sedoheptulose 7-phosphate <=> D-glycero-beta-D-manno-Heptose 7-phosphate (R05645, EC 5.3.1.28). Catalysed by D-sedoheptulose 7-phosphate isomerase: gmhA.
  D-glycero-beta-D-manno-Heptose 1,7-bisphosphate => D-glycero-beta-D-manno-Heptose 1-phosphate. D-glycero-beta-D-manno-Heptose 1,7-bisphosphate + H2O <=> D-glycero-beta-D-manno-Heptose 1-phosphate + Orthophosphate (R05647, EC 3.1.3.82). Catalysed by D-glycero-D-manno-heptose 1,7-bisphosphate phosphatase: gmhB.
  D-Mannose 1-phosphate <=> GDP-mannose. GTP + D-Mannose 1-phosphate <=> Diphosphate + GDP-mannose (R00885, EC 2.7.7.13). Catalysed by mannose-1-phosphate guanylyltransferase: rmlA2 (MTY59_04280).
  D-Glucose 1-phosphate <=> UDP-glucose. UTP + D-Glucose 1-phosphate <=> Diphosphate + UDP-glucose (R00289, EC 2.7.7.9). Catalysed by UTP--glucose-1-phosphate uridylyltransferase: galU (MTY59_29050).
  N-Acetyl-alpha-D-glucosamine 1-phosphate => UDP-N-acetyl-alpha-D-glucosamine. UTP + N-Acetyl-alpha-D-glucosamine 1-phosphate <=> Diphosphate + UDP-N-acetyl-alpha-D-glucosamine (R00416, EC 2.7.7.23). Catalysed by bifunctional UDP-N-acetylglucosamine pyrophosphorylase / glucosamine-1-phosphate N-acetyltransferase: glmU (MTY59_29750).

[Modules complete in this genome]
  dTDP-L-Rha biosynthesis, Glc-1P => dTDP-L-Rha (M00793)
